Carotenoid biosynthesis - Kaistella antarctica
KEGG pathway cant00906
Organism: Kaistella antarctica (Prokaryotes > Bacteria > Bacteroidota > Kaistella)
The steps and any description are KEGG's general ones. This genome's genes are matched to them by orthology.
Only part of this genome's gene assignments is listed here.
Class: Metabolism > Metabolism of terpenoids and polyketides

Lycopene biosynthesis, geranylgeranyl-PP => lycopene (module M00097, complete in this genome)
1) Geranylgeranyl diphosphate => Prephytoene diphosphate. 2 Geranylgeranyl diphosphate <=> Diphosphate + Prephytoene diphosphate (R02065, EC 2.5.1.32). Catalysed by 15-cis-phytoene synthase: crtM (NCTC13489_00927).
2) Prephytoene diphosphate => 15-cis-Phytoene. Prephytoene diphosphate <=> Diphosphate + 15-cis-Phytoene (R04218, EC 2.5.1.32). Catalysed by 15-cis-phytoene synthase: crtM.
3) 15-cis-Phytoene => 15,9'-dicis-Phytofluene. Reaction R09653.
4) 15,9'-dicis-Phytofluene => 9,15,9'-tricis-zeta-Carotene. Reaction R09654.
5) 9,15,9'-tricis-zeta-Carotene => 9,9'-dicis-zeta-Carotene. Reaction R09655.
6) 9,9'-dicis-zeta-Carotene => 7,9,9'-tricis-Neurosporene. Reaction R09656.
7) 7,9,9'-tricis-Neurosporene => 7,9,7',9'-tetracis-Lycopene. Reaction R09658.
8) 7,9,7',9'-tetracis-Lycopene => Lycopene. Reaction R07512.
9) From the product of step 2: 15-cis-Phytoene => all-trans-Phytofluene. 15-cis-Phytoene + Acceptor <=> all-trans-Phytofluene + Reduced acceptor (R09692, EC 1.3.99.28, 1.3.99.29, 1.3.99.31). Catalysed by phytoene desaturase: crtN (NCTC13489_00926).
10) all-trans-Phytofluene => all-trans-zeta-Carotene. all-trans-Phytofluene + Acceptor <=> all-trans-zeta-Carotene + Reduced acceptor (R04787, EC 1.3.99.28, 1.3.99.29, 1.3.99.31). Catalysed by phytoene desaturase: crtN.
11) all-trans-zeta-Carotene => all-trans-Neurosporene. all-trans-zeta-Carotene + Reduced acceptor + Oxygen <=> all-trans-Neurosporene + 2 H2O + Acceptor (R04798, EC 1.3.99.26, 1.3.99.28, 1.3.99.31). Catalysed by phytoene desaturase: crtN.
12) all-trans-Neurosporene => Lycopene. all-trans-Neurosporene + Reduced acceptor + Oxygen <=> Lycopene + Acceptor + 2 H2O (R04800, EC 1.3.99.26, 1.3.99.31). Catalysed by phytoene desaturase: crtN.

Zeaxanthin biosynthesis, lycopene => beta-carotene => zeaxanthin (module M01045, complete in this genome)
1) Lycopene <=> gamma-Carotene (R05341, EC 5.5.1.19). Catalysed by lycopene beta-cyclase: NCTC13489_01010.
2) gamma-Carotene <=> beta-Carotene (R03824, EC 5.5.1.19). Catalysed by lycopene beta-cyclase: NCTC13489_01010.
3) beta-Carotene => beta-Cryptoxanthin. Reaction R07558.
4) beta-Cryptoxanthin => Zeaxanthin. Reaction R07559.

Further reactions
  delta-Carotene <=> alpha-Carotene (R06962, EC 5.5.1.19). Catalysed by lycopene beta-cyclase: NCTC13489_01010.
  Prephytoene diphosphate => 15-cis-Phytoene. Prephytoene diphosphate <=> all-trans-Phytoene + Diphosphate (R07270, EC 2.5.1.32). Catalysed by 15-cis-phytoene synthase: crtM.
  all-trans-Neurosporene <=> beta-Zeacarotene (R04801, EC 5.5.1.19). Catalysed by lycopene beta-cyclase: NCTC13489_01010.
  beta-Zeacarotene <=> 7,8-Dihydro-beta-carotene (R07856, EC 5.5.1.19). Catalysed by lycopene beta-cyclase: NCTC13489_01010.

Modules complete in this genome
  Lycopene biosynthesis, geranylgeranyl-PP => lycopene (M00097)
  Zeaxanthin biosynthesis, lycopene => beta-carotene => zeaxanthin (M01045)
